Ligand: B6SY96
Organism: Zea mays

Receptors in cell-cell communication lists:
A0A3L6DKI1: listed by PlantPhoneDB; from orthologs
B6TD92: listed by PlantPhoneDB; from orthologs
LOC100282960: listed by PlantPhoneDB; from orthologs